# RNA processing > organelle machinery > pre-mRNA splicing > mitochondrial RNA splicing > group-II intron splicing > type-II splicing factor (nMAT3/4)

Organism: Cucumis sativus L.
Source: MapMan bin assignment (PLAZA 5.0)

Genes assigned to this bin (2):
- CsaV3_3G005150
- CsaV3_4G012020

Identifier: 16.11.4.2.1.3
Parent bin: RNA processing > organelle machinery > pre-mRNA splicing > mitochondrial RNA splicing > group-II intron splicing
